One subsystem of Gut microbiome atlas model msp_0252, a genome-scale metabolic model of unclassified Ruminiclostridium (metagenomic species pangenome msp_0252): 12 reactions.
The model file names no subsystems; reactions are grouped by the subsystem or pathway that their identifiers have in BiGG, VMH, KEGG or MetaCyc, so a group may be only a fragment of its pathway.

reaction | equation | compartment | EC | gene rule | PMID
D-Glucitol:NAD+ 2-oxidoreductase | NAD + Sorbitol <-> NADH + H+ + D-Fructose | cytosol | 1.1.1.14, 1.1.1.15 | - | -
Protein-N(pai)-phosphohistidine:sugar N(pai)-phosphotransferase | H+ + D-Fructose + Protein N-pros-phosphohistidine -> D-fructose-1-phosphate + Protein histidine | cytosol | 2.7.1.69 | - | -
ATP:D-fructose-1-phosphate 6-phosphotransferase | ATP + D-fructose-1-phosphate -> ADP + D-fructose-1,6-bisphosphate | cytosol | 2.7.1.56 | - | -
D-Fructose 1-phosphate D-glyceraldehyde-3-phosphate-lyase | D-fructose-1-phosphate -> Glycerone-phosphate + D-Glyceraldehyde | cytosol | 4.1.2.13 | - | -
L-Fuculose-1-phosphate lactaldehyde-lyase | L-Fuculose1-phosphate <-> Glycerone-phosphate + L-Lactaldehyde | cytosol | 4.1.2.17 | - | -
ATP:L-rhamnulose 1-phosphotransferase | ATP + L-Rhamnulose <-> ADP + L-Rhamnulose 1-phosphate | cytosol | 2.7.1.5 | - | -
L-Fucose ketol-isomerase | L-Fucose <-> L-Fuculose | cytosol | 5.3.1.25 | - | -
ATP:L-fuculose 1-phosphotransferase | ATP + L-Fuculose -> ADP + L-Fuculose1-phosphate | cytosol | 2.7.1.51 | - | -
Protein-N(pai)-phosphohistidine:sugar N(pai)-phosphotransferase | H+ + D-Mannose + Protein N-pros-phosphohistidine -> D-mannose-6-phosphate + Protein histidine | cytosol | 2.7.1.69 | - | -
D-Mannose 6-phosphate 1,6-phosphomutase | D-mannose-6-phosphate <-> D-Mannose1-phosphate | cytosol | 5.4.2.8 | - | -
GTP:alpha-D-mannose-1-phosphate guanylyltransferase | GTP + D-Mannose1-phosphate <-> PPi + GDP-mannose | cytosol | 2.7.7.13 | - | -
Protein-N(pai)-phosphohistidine:sugar N(pai)-phosphotransferase | H+ + L-Sorbose + Protein N-pros-phosphohistidine -> L-Sorbose 1P + Protein histidine | cytosol | 2.7.1.69 | - | -

Subsystem: Fructose and mannose metabolism